Fatty acid synthesis in Thaumasiovibrio occultus C4II189
Subsystem of EMBL GEMs Thaumasiovibrio occultus C4II189, a genome-scale metabolic model of Thaumasiovibrio occultus C4II189. It holds 3 reactions and 2 genes.
The model file names no subsystems; reactions are grouped by the subsystem or pathway that their identifiers have in BiGG, VMH, KEGG or MetaCyc, so a group may be only a fragment of its pathway.

- Acetyl-CoA + 23 H+ + 8 Malonyl-CoA + 16 Nicotinamide adenine dinucleotide phosphate - reduced => 8 CO2 + 9 Coenzyme A + 7 H2O + 16 Nicotinamide adenine dinucleotide phosphate + Octadecanoate (n-C18:0) in the cytosol. B-ketoacyl synthetase (octadecanoate) (EC 2.3.1.41), encoded by WP_086937890.1 and WP_086939369.1.
- Acetyl-CoA + 22 H+ + 8 Malonyl-CoA + 15 Nicotinamide adenine dinucleotide phosphate - reduced => 8 CO2 + 9 Coenzyme A + 7 H2O + 15 Nicotinamide adenine dinucleotide phosphate + Octadecenoate (n-C18:1) in the cytosol. B-ketoacyl synthetase (n-C18:1), encoded by WP_086937890.1 and WP_086939369.1.
- Acetyl-CoA + 19 H+ + 7 Malonyl-CoA + 13 Nicotinamide adenine dinucleotide phosphate - reduced => 7 CO2 + 8 Coenzyme A + 6 H2O + Hexadecenoate (n-C16:1) + 13 Nicotinamide adenine dinucleotide phosphate in the cytosol. B-ketoacyl synthetase (n-C16:1), encoded by WP_086937890.1 and WP_086939369.1.